Regulon: 943760 targets
Species: Arabidopsis lyrata
Database: PlantRegMap
Method: promoter motif matches that lie in conserved elements or pass the FunTFBS conservation filter

Targets with a functional binding site (FunTFBS) (28):
321394, 470376, 470563, 472131, 476029, 478165, 483709, 483710, 485869, 489959, 491637, 491638, 491763, 494777, 497080, 497343, 905775, 915317, 916065, 923767, 926721, 928811, 930040, 935148, 937399,
938496, 940935, 951151

Targets with a motif in a conserved element (200):
491501, 472860, 925202, 477973, 359028, 945695, 318392, 473354, 316857, 938526, 471533, 485285, 919129, 492722, 480851, 471366, 475693, 497243, 491890, 359227, 482865, 478797, 893553, 484583, 493981,
951907, 495225, 495984, 476624, 490335, 917411, 497005, 900580, 476620, 474533, 473493, 923590, 496754, 924152, 905521, 473001, 951007, 475527, 915254, 919431, 482126, 929800, 320665, 942793, 327595,
946606, 481147, 904533, 922904, 478007, 894136, 940462, 909961, 493136, 485224, 487699, 490030, 490844, 478618, 905516, 483184, 474843, 940838, 476631, 482809, 476696, 903003, 318028, 894792, 479514,
941368, 942557, 485507, 479327, 495089, 493225, 315481, 482777, 919466, 477347, 482552, 486111, 492580, 929873, 481012, 908840, 933501, 350155, 485597, 937718, 943267, 930298, 495156, 485794, 313859,
486656, 496001, 484357, 475431, 488845, 479603, 315474, 488159, 487557, 473473, 944876, 899665, 944578, 470446, 927508, 493113, 489264, 490368, 483415, 355983, 949566, 939607, 473885, 311551, 327396,
913019, 496296, 485118, 485945, 496002, 484913, 325028, 490167, 470333, 478549, 486904, 938506, 949389, 485933, 490671, 492454, 904577, 929889, 487856, 491205, 934520, 910941, 946241, 911014, 891912,
495664, 916775, 895432, 932181, 496591, 893437, 490356, 496922, 328881, 479458, 475522, 497163, 353690, 938003, 482810, 476349, 493706, 312524, 471910, 486657, 946646, 316186, 493342, 486239, 944293,
477055, 349529, 940842, 920737, 492966, 486870, 344504, 332429, 359205, 495066, 494741, 486946, 918607, 924151, 892302, 919476, 334053, 919477, 476579, 951828, 493708, 479265, 927303, 476776, 929612
